D-erythroascorbate biosynthesis in Phanerochaete carnosa HHB-10118-sp

Class: Cofactor biosynthesis. Proteins placed by automatic annotation (unreviewed entries).

Other members. Genes: PHACADRAFT_261187 (K5WQI5)
